1,4-dihydroxy-2-naphthoate biosynthesis in Salinibacterium amurskyense

Class: Quinol/quinone metabolism. Proteins placed by automatic annotation (unreviewed entries).

Sub-pathway: 1,4-dihydroxy-2-naphthoate from chorismate
Step 2 of 7: 2-succinyl-5-enolpyruvyl-6-hydroxy-3-cyclohexene-1-carboxylic-acid synthase (EC 2.2.1.9). Genes: menD (CLV85_1909, A0A2M9D2D1)
  isochorismate + 2-oxoglutarate + H(+) = 5-enolpyruvoyl-6-hydroxy-2-succinyl-cyclohex-3-ene-1-carboxylate + CO2 [RHEA:25593]
Step 4 of 7: o-succinylbenzoate synthase (EC 4.2.1.113). Genes: menC (CLV85_1902, A0A2M9D2N6)
  (1R,6R)-6-hydroxy-2-succinyl-cyclohexa-2,4-diene-1-carboxylate = 2-succinylbenzoate + H2O [RHEA:10196]
Step 6 of 7: 1,4-dihydroxy-2-naphthoyl-CoA synthase (EC 4.1.3.36). Genes: menB (CLV85_1904, A0A2M9D2C8)
  2-succinylbenzoyl-CoA + H(+) = 1,4-dihydroxy-2-naphthoyl-CoA + H2O [RHEA:26562]
